# Ribosome - Nicotiana tomentosiformis
KEGG pathway nto03010
Organism: Nicotiana tomentosiformis (Eukaryotes > Plants > Eudicots > Nightshade family)
The steps and any description are KEGG's general ones. This genome's genes are matched to them by orthology.
Class: Genetic Information Processing > Translation

Genes:
* 104107069: 30S ribosomal protein S1, chloroplastic [K02945]
* 104118291: uncharacterized protein LOC104118291 [K02945]
* rps2 (3776388): ribosomal protein S2 [K02967]
* rps3 (3776389): ribosomal protein S3 [K02982]
* 104091426: uncharacterized protein LOC104091426 [K02982]
* rps4 (3776390): ribosomal protein S4 [K02986]
* 104086731: 30S ribosomal protein S5, chloroplastic-like [K02988]
* 104099453: uncharacterized protein LOC104099453 [K02988]
* 104099146: 30S ribosomal protein S5, chloroplastic-like [K02988]
* 104115800: uncharacterized protein LOC104115800 [K02990]
* 104094394: uncharacterized protein LOC104094394 [K02990]
* 104093479: 30S ribosomal protein S6 alpha, chloroplastic-like [K02990]
* 104106864: 30S ribosomal protein S6 alpha, chloroplastic-like [K02990]
* 104119640: LOW QUALITY PROTEIN: uncharacterized protein LOC104119640 [K02992]
* rps7 (3776392): ribosomal protein S7 [K02992]
* rps7 (3776391): ribosomal protein S7 [K02992]
* rps8 (3776393): ribosomal protein S8 [K02994]
* 104107791: 30S ribosomal protein S9, chloroplastic [K02996]
* 104112406: 28S ribosomal protein S9, mitochondrial [K02996]
* 104103632: 30S ribosomal protein S10, chloroplastic [K02946]
* rps11 (3776381): ribosomal protein S11 [K02948]
* 104112331: probable ribosomal protein S11, mitochondrial isoform X1 [K02948]
* 104095102: probable ribosomal protein S11, mitochondrial isoform X1 [K02948]
* rps12 (3776398): ribosomal protein S12 [K02950]
* 108947416: uncharacterized protein LOC108947416 [K02950]
* rps12 (3776382): ribosomal protein S12 [K02950]
* 104099897: 30S ribosomal protein S13, chloroplastic [K02952]
* 108943327: LOW QUALITY PROTEIN: uncharacterized protein LOC108943327 [K02954]
* rps14 (3776383): ribosomal protein S14 [K02954]
* rps15 (3776384): ribosomal protein S15 [K02956]
* 104100758: 30S ribosomal protein S16-2, chloroplastic/mitochondrial-like [K02959]
* rps16 (3776385): ribosomal protein S16 [K02959]
* 104086586: 30S ribosomal protein S16-2, chloroplastic/mitochondrial-like [K02959]
* 104112050: uncharacterized protein LOC104112050 [K02961]
* 104113921: uncharacterized protein LOC104113921 [K02961]
* 104089548: 30S ribosomal protein S17, chloroplastic [K02961]
* rps18 (3776386): ribosomal protein S18 [K02963]
* rps19 (3776387): ribosomal protein S19 [K02965]
* 104117339: 30S ribosomal protein S20, chloroplastic-like [K02968]
* 104089223: 30S ribosomal protein S20, chloroplastic-like isoform X2 [K02968]
* 104096544: uncharacterized protein LOC104096544 [K02970]
* 104089208: uncharacterized protein LOC104089208 [K02970]
* 104097623: 40S ribosomal protein S2-3-like [K02981]
* 104097625: 40S ribosomal protein S2-3-like isoform X1 [K02981]
* 104120195: 40S ribosomal protein S2-3-like [K02981]
* 104087927: 40S ribosomal protein S3-2-like [K02985]
* 104106388: 40S ribosomal protein S3-3-like [K02985]
* 104118981: 40S ribosomal protein S3a [K02984]
* 104088672: 40S ribosomal protein S3a-like [K02984]
* 104110266: 40S ribosomal protein S3a-like [K02984]
* 104095825: 40S ribosomal protein S4 [K02987]
* 104103524: 40S ribosomal protein S4-like [K02987]
* 104091747: 40S ribosomal protein S4-like [K02987]
* 104093082: 40S ribosomal protein S4-like [K02987]
* 104111916: 40S ribosomal protein S5 [K02989]
* 104103133: 40S ribosomal protein S5-like [K02989]
* 104100510: 40S ribosomal protein S5-like [K02989]
* 104103131: 40S ribosomal protein S5-like isoform X1 [K02989]
* 104098614: 40S ribosomal protein S6-like [K02991]
* 104105644: 40S ribosomal protein S6-like [K02991]
* 104114214: 40S ribosomal protein S6 [K02991]
* 104098429: 40S ribosomal protein S7-like [K02993]
* 104110782: 40S ribosomal protein S7 [K02993]
* 104092500: 40S ribosomal protein S7 [K02993]
* 104092769: 40S ribosomal protein S8 [K02995]
* 104097662: 40S ribosomal protein S8-like [K02995]
* 104091038: 40S ribosomal protein S8-2-like [K02995]
* 104111815: 40S ribosomal protein S8-like [K02995]
* 104104231: 40S ribosomal protein S8 [K02995]
* 104095848: 40S ribosomal protein S9-2-like [K02997]
* 104099477: 40S ribosomal protein S9-2-like [K02997]
* 104094476: 40S ribosomal protein S9-2-like [K02997]
* 104117950: 40S ribosomal protein S9-2 [K02997]
* 104113774: 40S ribosomal protein S10-1-like [K02947]
* 104113910: 40S ribosomal protein S10-1-like [K02947]
* 104095410: 40S ribosomal protein S10-1-like [K02947]
* 104104251: 40S ribosomal protein S11 [K02949]
* 104100026: 40S ribosomal protein S11-like [K02949]
* 104105075: 40S ribosomal protein S11-like [K02949]
* 104089747: 40S ribosomal protein S12-like isoform X1 [K02951]
* 104096308: 40S ribosomal protein S12-like [K02951]
* 104117437: 40S ribosomal protein S12-like [K02951]
* 104091493: 40S ribosomal protein S13 [K02953]
* 104107716: 40S ribosomal protein S13 [K02953]
* 104092272: 40S ribosomal protein S13-like [K02953]
* 104112979: 40S ribosomal protein S13 [K02953]
* 104096350: 40S ribosomal protein S14-2 [K02955]
* 104096819: 40S ribosomal protein S14-2 [K02955]
* 104087963: 40S ribosomal protein S14-2 [K02955]
* 104101452: 40S ribosomal protein S15-like isoform X1 [K02958]
* 104105246: 40S ribosomal protein S15 [K02958]
* 104107758: 40S ribosomal protein S15-like isoform X1 [K02958]
* 104107289: 40S ribosomal protein S15-like [K02958]
* 104086764: 40S ribosomal protein S15a-2-like [K02957]
* 104120198: 40S ribosomal protein S15a-1 [K02957]
* 104089250: 40S ribosomal protein S15a-1 isoform X1 [K02957]
* 104090525: 40S ribosomal protein S15a-5-like [K02957]
* 104092758: 40S ribosomal protein S15a-1 [K02957]
* 104115041: 40S ribosomal protein S16-like [K02960]
* 104097279: 40S ribosomal protein S16-like [K02960]
* 108942810: 40S ribosomal protein S16 [K02960]
* 104105622: 40S ribosomal protein S16 [K02960]
* 104105623: 40S ribosomal protein S16 [K02960]
* 104111288: 40S ribosomal protein S17 [K02962]
* 104094809: 40S ribosomal protein S17-like [K02962]
* 104087840: 40S ribosomal protein S17 [K02962]
* 104085974: 40S ribosomal protein S18-like [K02964]
* 104095256: 40S ribosomal protein S18 [K02964]
* 104086191: 40S ribosomal protein S18-like [K02964]
* 104120245: 40S ribosomal protein S19-3-like [K02966]
* 104109102: 40S ribosomal protein S19-3 [K02966]
* 104108504: 40S ribosomal protein S20-2 [K02969]
* 104102722: 40S ribosomal protein S20-2-like [K02969]
* 104088276: 40S ribosomal protein S21-like [K02971]
* 104111907: 40S ribosomal protein S21-like [K02971]
* 104107869: 40S ribosomal protein S21-like [K02971]
* 104087575: 40S ribosomal protein S23 [K02973]
* 104102312: 40S ribosomal protein S23 [K02973]
* 104113661: 40S ribosomal protein S23 [K02973]
* 104103219: 40S ribosomal protein S23 [K02973]
* 104109290: 40S ribosomal protein S24-1 [K02974]
* 104095934: 40S ribosomal protein S24-1-like [K02974]
* 104116093: 40S ribosomal protein S24-1 [K02974]
* 104108853: 40S ribosomal protein S25 [K02975]
* 104087204: 40S ribosomal protein S25 [K02975]
* 104120829: 40S ribosomal protein S26-3-like [K02976]
* 104098764: 40S ribosomal protein S26-3-like [K02976]
* 104107926: 40S ribosomal protein S26-3-like [K02976]
* 104091559: 40S ribosomal protein S27-2 [K02978]
* 104094461: 40S ribosomal protein S27-2-like [K02978]
* 104111615: 40S ribosomal protein S27-3-like [K02978]
* 104119457: ubiquitin-40S ribosomal protein S27a [K02977]
* 104103062: ubiquitin-40S ribosomal protein S27a-like [K02977]
* 104109860: ubiquitin-40S ribosomal protein S27a [K02977]
* 104095135: 40S ribosomal protein S28 [K02979]
* 104095137: 40S ribosomal protein S28 [K02979]
* 104099824: 40S ribosomal protein S28 [K02979]
* 104100509: 40S ribosomal protein S28 [K02979]
* 104117084: 40S ribosomal protein S29 [K02980]
* 104088924: 40S ribosomal protein S29 [K02980]
* 104116933: 40S ribosomal protein S30 [K02983]
* 104085720: 40S ribosomal protein S30 [K02983]
* 104115423: 40S ribosomal protein S30 [K02983]
* 104121230: 40S ribosomal protein SA-like [K02998]
* 104097728: 40S ribosomal protein SA-like [K02998]
* 104091266: 40S ribosomal protein Sa-2-like isoform X1 [K02998]
* 104116665: 50S ribosomal protein L1, chloroplastic [K02863]
* rpl2 (3776292): ribosomal protein L2 [K02886]
* rpl2 (3776291): ribosomal protein L2 [K02886]
* 104111281: 50S ribosomal protein L3, chloroplastic [K02906]
* 104104849: 50S ribosomal protein L3-2, chloroplastic-like [K02906]
* 104085359: 50S ribosomal protein L3-2, chloroplastic-like [K02906]
* 104089404: uncharacterized protein LOC104089404 [K02926]
* 104104219: LOW QUALITY PROTEIN: uncharacterized protein LOC104104219 [K02926]
* 104097668: 50S ribosomal protein L4, chloroplastic isoform X1 [K02926]
* 104104218: uncharacterized protein LOC104104218 [K02926]
* 104105864: 50S ribosomal protein L5, chloroplastic [K02931]
* 108947114: uncharacterized protein LOC108947114 [K02933]
* 104110756: 50S ribosomal protein L6, chloroplastic isoform X2 [K02933]
* 108946586: uncharacterized protein LOC108946586 [K02933]
* 104100848: 50S ribosomal protein L12, chloroplastic [K02935]
* 104088315: uncharacterized protein LOC104088315 [K02935]
* 104100447: 50S ribosomal protein L12, chloroplastic-like [K02935]
* 104095742: uncharacterized protein LOC104095742 [K02935]
* 104103893: uncharacterized protein LOC104103893 [K02935]
* 104114123: uncharacterized protein LOC104114123 isoform X1 [K02935]
* 104096870: 50S ribosomal protein L9, chloroplastic [K02939]
* 104110527: uncharacterized protein LOC104110527 [K02939]
* 104111556: 50S ribosomal protein L10, chloroplastic [K02864]
* 104086312: 54S ribosomal protein L19, mitochondrial [K02867]
* 104094861: 50S ribosomal protein L11, chloroplastic [K02867]
* 104088857: 50S ribosomal protein L13, chloroplastic [K02871]
* 104118114: uncharacterized protein LOC104118114 [K02871]
* 104093685: 50S ribosomal protein HLP, mitochondrial isoform X1 [K02874]
* rpl14 (3776289): ribosomal protein L14 [K02874]
* 104102154: 50S ribosomal protein L15, chloroplastic [K02876]
* 104095437: uncharacterized protein LOC104095437 [K02876]
* rpl16 (3776290): ribosomal protein L16 [K02878]
* 104108883: uncharacterized protein LOC104108883 [K02879]
* 104121056: 50S ribosomal protein L17, chloroplastic [K02879]
* 104112885: 50S ribosomal protein L17, chloroplastic-like [K02879]
* 104115012: uncharacterized protein LOC104115012 [K02881]
* 104121186: 50S ribosomal protein L18, chloroplastic [K02881]
* 104099260: uncharacterized protein LOC104099260 isoform X1 [K02881]
* 104099266: uncharacterized protein LOC104099266 [K02881]
* 104118663: 39S ribosomal protein L19, mitochondrial-like [K02884]
* 104112919: 50S ribosomal protein L19, chloroplastic-like [K02884]
* rpl20 (3776293): ribosomal protein L20 [K02887]
* 104091563: 50S ribosomal protein L21, mitochondrial-like [K02888]
* 104092877: 50S ribosomal protein L21, mitochondrial-like isoform X1 [K02888]
* 104112277: 50S ribosomal protein L21, chloroplastic [K02888]
* 108943403: uncharacterized protein LOC108943403 [K02890]
* 108944176: uncharacterized protein LOC108944176 [K02890]
* rpl22 (3776294): ribosomal protein L22 [K02890]
* 104094341: uncharacterized protein LOC104094341 isoform X1 [K02892]
* rpl23 (3776296): ribosomal protein L23 [K02892]
* rpl23 (3776295): ribosomal protein L23 [K02892]
* 104104282: uncharacterized protein LOC104104282 [K02892]
* 104090172: 50S ribosomal protein L24, chloroplastic [K02895]
* 104093389: 50S ribosomal protein L24, chloroplastic-like [K02895]
* 104112739: uncharacterized protein LOC104112739 isoform X2 [K02895]
* 104110735: uncharacterized protein LOC104110735 [K02897]
* 104113172: uncharacterized protein LOC104113172 [K02897]
* 104118258: uncharacterized protein LOC104118258 [K02899]
* 104093097: 50S ribosomal protein L27, chloroplastic [K02899]
* 104099258: uncharacterized protein LOC104099258 [K02899]
* 104092397: 54S ribosomal protein L24, mitochondrial [K02902]
* 104120789: 50S ribosomal protein L28, chloroplastic [K02902]
* 104107556: 50S ribosomal protein L29, chloroplastic-like [K02904]
* 104111385: 50S ribosomal protein L29, chloroplastic-like [K02904]
* 104106242: uncharacterized protein LOC104106242 [K02907]
* 104089792: uncharacterized protein LOC104089792 [K02907]
* 104098863: 50S ribosomal protein L31, chloroplastic [K02909]
* rpl32 (3776297): ribosomal protein L32 [K02911]
* 104089626: uncharacterized protein LOC104089626 [K02911]
* 104111051: uncharacterized protein LOC104111051 isoform X1 [K02911]
* 104088107: uncharacterized protein LOC104088107 [K02913]
* rpl33 (3776298): ribosomal protein L33 [K02913]
* 104107975: uncharacterized protein LOC104107975 isoform X2 [K02913]
* 104110749: 50S ribosomal protein L34, chloroplastic [K02914]
* 104086339: 54S ribosomal protein L34, mitochondrial [K02914]
* 104114384: 50S ribosomal protein L35, chloroplastic [K02916]
* rpl36 (3776299): ribosomal protein L36 [K02919]
* 104116162: uncharacterized protein LOC104116162 [K02919]
* 104098706: 60S ribosomal protein L3 [K02925]
* 104094494: 60S ribosomal protein L3-2 [K02925]
* 104099296: 60S ribosomal protein L3-like [K02925]
* 104087579: 60S ribosomal protein L4-like [K02930]
* 104107306: 60S ribosomal protein L4-1-like [K02930]
* 104089237: 60S ribosomal protein L4-like [K02930]
* 104104740: 60S ribosomal protein L5-like [K02932]
* 104117620: 60S ribosomal protein L5-like [K02932]
* 104116636: 60S ribosomal protein L5 [K02932]
* 104108894: 60S ribosomal protein L6-like [K02934]
* 104109738: 60S ribosomal protein L6-like [K02934]
* 104114515: 60S ribosomal protein L7-1 [K02937]
* 104091090: 60S ribosomal protein L7-2-like [K02937]
* 104104149: 60S ribosomal protein L7-2-like [K02937]
* 104096721: 60S ribosomal protein L7-2-like [K02937]
* 104104404: 60S ribosomal protein L7-4 [K02937]
* 104089754: 60S ribosomal protein L7a-2 [K02936]
* 104112129: 60S ribosomal protein L7a-2-like [K02936]
* 104117296: 60S ribosomal protein L7a-1 [K02936]
* 104093387: 60S ribosomal protein L8 [K02938]
* 104096926: 60S ribosomal protein L8-like [K02938]
* 104097286: 60S ribosomal protein L8-like [K02938]
* 104111252: 60S ribosomal protein L9-1 [K02940]
* 104097228: 60S ribosomal protein L9-1-like [K02940]
* 104120488: 60S ribosomal protein L9-1-like [K02940]
* 104110131: 60S ribosomal protein L10-like [K02866]
* 104103709: 60S ribosomal protein L10 [K02866]
* 104088006: 60S ribosomal protein L10-like [K02866]
* 104098087: 60S ribosomal protein L10-like [K02866]
* 104114961: 60S ribosomal protein L10a-1-like isoform X1 [K02865]
* 104089712: 60S ribosomal protein L10a-1 [K02865]
* 104098964: 60S ribosomal protein L10a-1-like [K02865]
* 104116783: 60S ribosomal protein L11-1-like [K02868]
* 104090394: 60S ribosomal protein L11-1-like [K02868]
* 104119835: 60S ribosomal protein L11-1-like [K02868]
* 104109787: 60S ribosomal protein L11-1-like [K02868]
* 104119196: 60S ribosomal protein L11-1 [K02868]
* 104091480: 60S ribosomal protein L12-like [K02870]
* 104089088: 60S ribosomal protein L12-like [K02870]
* 104092236: 60S ribosomal protein L12 [K02870]
* 104115525: 60S ribosomal protein L13-1-like [K02873]
* 104091437: 60S ribosomal protein L13-2 [K02873]
* 104111337: 60S ribosomal protein L13-1 [K02873]
* 104113936: 60S ribosomal protein L13a-4-like [K02872]
* 104092506: 60S ribosomal protein L13a-4 [K02872]
* 104116196: 60S ribosomal protein L13a-4-like [K02872]
* 104120649: probable 60S ribosomal protein L14 [K02875]
* 104113412: probable 60S ribosomal protein L14 [K02875]
* 104097351: 60S ribosomal protein L14-1 [K02875]
* 104093642: probable 60S ribosomal protein L14 [K02875]
* 104105508: 60S ribosomal protein L14-2-like [K02875]
* 104102043: 60S ribosomal protein L15-like [K02877]
* 104100925: 60S ribosomal protein L15 [K02877]
* 104110333: 60S ribosomal protein L15-like [K02877]
* 104096748: 60S ribosomal protein L15 [K02877]
* 104121185: 60S ribosomal protein L17-1 [K02880]
* 104091980: 60S ribosomal protein L17-1-like [K02880]
* 104088579: 60S ribosomal protein L17-2-like [K02880]
* 104119312: 60S ribosomal protein L18-2 [K02883]
* 104119343: 60S ribosomal protein L18-2 isoform X1 [K02883]
* 104120646: 60S ribosomal protein L18-2-like [K02883]
* 104116343: 60S ribosomal protein L18-2-like [K02883]
* 104120782: 60S ribosomal protein L18-2-like [K02883]
* 104105132: 60S ribosomal protein L18-2-like isoform X1 [K02883]
* 104102983: 60S ribosomal protein L18a [K02882]
* 104118310: 60S ribosomal protein L18a [K02882]
* 104089161: 60S ribosomal protein L18a [K02882]
* 104094624: 60S ribosomal protein L18a-like [K02882]
* 104089381: 60S ribosomal protein L19-3-like [K02885]
* 104110090: 60S ribosomal protein L19-2 [K02885]
* 104114059: 60S ribosomal protein L19-3 [K02885]
* 104113630: 60S ribosomal protein L19-3-like [K02885]
* 104098905: 60S ribosomal protein L21-2 [K02889]
* 104103867: 60S ribosomal protein L21-1 [K02889]
* 104092691: 60S ribosomal protein L21-1-like [K02889]
* 104106908: 60S ribosomal protein L22-3-like [K02891]
* 104120682: 60S ribosomal protein L22-3 [K02891]
* 104093452: 60S ribosomal protein L22-3-like [K02891]
* 104113126: 60S ribosomal protein L23 [K02894]
* 104118328: 60S ribosomal protein L23-like [K02894]
* 104088356: 60S ribosomal protein L23-like [K02894]
* 104095290: 60S ribosomal protein L23 [K02894]
* 104107391: 60S ribosomal protein L23-like isoform X1 [K02894]
* 104094693: 60S ribosomal protein L23a [K02893]
* 104086845: 60S ribosomal protein L23a-like [K02893]
* 104093714: 60S ribosomal protein L23a-like [K02893]
* 104117422: 60S ribosomal protein L23a-like [K02893]
* 104104697: 60S ribosomal protein L23a-like [K02893]
* 104088682: 60S ribosomal protein L23a-like isoform X1 [K02893]
* 104118717: 60S ribosomal protein L23a-like [K02893]
* 104114974: probable ribosome biogenesis protein RLP24 [K02896]
* 104096393: probable ribosome biogenesis protein RLP24 [K02896]
* 104106040: 60S ribosomal protein L24-like [K02896]
* 104106052: 60S ribosomal protein L24-like [K02896]
* 104094449: 60S ribosomal protein L24 [K02896]
* 104098925: 60S ribosomal protein L26-1-like [K02898]
* 104108599: 60S ribosomal protein L26-1-like [K02898]
* 104085264: 60S ribosomal protein L26-1 [K02898]
* 104111253: 60S ribosomal protein L27-like [K02901]
* 104088985: 60S ribosomal protein L27-3-like [K02901]
* 104103440: 60S ribosomal protein L27 [K02901]
* 104090862: 60S ribosomal protein L27a-3-like [K02900]
* 104089911: uncharacterized protein LOC104089911 [K02900]
* 104110991: 60S ribosomal protein L27a-3-like [K02900]
* 104090526: 60S ribosomal protein L28-1-like [K02903]
* 104107578: 60S ribosomal protein L28-1-like [K02903]
* 104102071: 60S ribosomal protein L29-1-like [K02905]
* 104100941: 60S ribosomal protein L30-like [K02908]
* 104116829: 60S ribosomal protein L30-like [K02908]
* 104104902: 60S ribosomal protein L30-like [K02908]
* 104103095: 60S ribosomal protein L30 isoform X1 [K02908]
* 104121507: 60S ribosomal protein L30-like [K02908]
* 104109931: 60S ribosomal protein L30-like [K02908]
* 104091477: 60S ribosomal protein L31-like [K02910]
* 104085849: 60S ribosomal protein L31-like [K02910]
* 104094409: 60S ribosomal protein L31 [K02910]
* 104100228: 60S ribosomal protein L32-1-like [K02912]
* 104096690: 60S ribosomal protein L32-1-like [K02912]
* 104112452: 60S ribosomal protein L32-1 [K02912]
* 104121652: 60S ribosomal protein L32-1-like isoform X1 [K02912]
* 104088869: 60S ribosomal protein L34-like [K02915]
* 104097262: 60S ribosomal protein L34 [K02915]
* 104096091: 60S ribosomal protein L34-like [K02915]
* 104096332: 60S ribosomal protein L35-like [K02918]
* 104105446: 60S ribosomal protein L35 [K02918]
* 104113976: 60S ribosomal protein L35-like [K02918]
* 104115755: 60S ribosomal protein L35-like [K02918]
* 104094091: 60S ribosomal protein L35-like [K02918]
* 104087716: 60S ribosomal protein L35a-3 [K02917]
* 104097774: 60S ribosomal protein L35a-3 [K02917]
* 104085223: 60S ribosomal protein L35a-3-like [K02917]
* 104107655: 60S ribosomal protein L36-2-like [K02920]
* 104118442: 60S ribosomal protein L36-2-like [K02920]
* 104100458: 60S ribosomal protein L36-1-like [K02920]
* 104105220: 60S ribosomal protein L37-3 [K02922]
* 104104796: 60S ribosomal protein L37-3 [K02922]
* 104118256: 60S ribosomal protein L37 [K02922]
* 104099254: 60S ribosomal protein L37 [K02922]
* 104090223: 60S ribosomal protein L37a [K02921]
* 104096314: 60S ribosomal protein L37a [K02921]
* 104097123: 60S ribosomal protein L37a [K02921]
* 104093748: 60S ribosomal protein L37a [K02921]
* 104101341: 60S ribosomal protein L37a [K02921]
* 104094916: 60S ribosomal protein L38-like [K02923]
* 104112799: 60S ribosomal protein L38-like [K02923]
* 104112970: 60S ribosomal protein L38 [K02923]
* 104086007: 60S ribosomal protein L39 [K02924]
* 104084986: 60S ribosomal protein L39-3 [K02924]
* 104104037: 60S ribosomal protein L39-like [K02924]
* 104113950: 60S ribosomal protein L39-3 [K02924]
* 104105259: ubiquitin-60S ribosomal protein L40 [K02927]
* 104096950: ubiquitin-like isoform X1 [K02927]
* 104116429: ubiquitin-60S ribosomal protein L40 [K02927]
* 104120941: ubiquitin-60S ribosomal protein L40 [K02927]
* 104088636: ubiquitin-60S ribosomal protein L40 [K02927]
* 104114532: 60S ribosomal protein L44 [K02929]
* 104098559: 60S ribosomal protein L44 [K02929]
* 104092116: 60S ribosomal protein L44 [K02929]
* 104119106: 60S ribosomal protein L44 [K02929]
* 104102168: 60S acidic ribosomal protein P0 [K02941]
* 104089211: 60S acidic ribosomal protein P0-like [K02941]
* 104111709: 60S acidic ribosomal protein P0-like [K02941]
* 104118890: 60S acidic ribosomal protein P3-like [K02942]
* 104110978: 60S acidic ribosomal protein P1-like [K02942]
* 104096553: 60S acidic ribosomal protein P1-like [K02942]
* 104112368: 60S acidic ribosomal protein P1 [K02942]
* 104121094: 60S acidic ribosomal protein P1-like [K02942]
* 104114923: 60S acidic ribosomal protein P1-like [K02942]
* 104092708: 60S acidic ribosomal protein P1-like [K02942]
* 104086703: 60S acidic ribosomal protein P2A-like [K02943]
* 104119592: 60S acidic ribosomal protein P2A-like [K02943]
* 104110751: 60S acidic ribosomal protein P2A-like [K02943]
* 104106501: 60S acidic ribosomal protein P2-like [K02943]
* 104115187: 60S acidic ribosomal protein P2A-like [K02943]
